AMP biosynthesis via salvage pathway in Haloferax profundi

Class: Purine metabolism. Proteins placed by automatic annotation (unreviewed entries).

Sub-pathway: AMP from ADP
Step 1 of 1: adenylate kinase (EC 2.7.4.3). Genes: adk (AUR66_12540, A0A0W1SPM5)
  AMP + ATP = 2 ADP [RHEA:12973]
